Organism: Spirodela polyrhiza
Source: MapMan bin assignment (MapMan store resource 545)

Genes assigned to this bin (3):
- spipo0g0082500
- spipo14g0034800
- spipo17g0008700

MapMan bin: Redox homeostasis > ascorbate-based redox regulation > monodehydroascorbate reductase (MDAR)
Identifier: 10.5.4
Parent bin: Redox homeostasis > ascorbate-based redox regulation
